A KEGG organism pathway
Organism: Nymphalis io (European peacock) (Eukaryotes > Animals > Insects > Lepidoptera)
Genes are placed on KEGG's reference pathway by orthology. The organism may not use every step.
Only part of this genome's gene assignments is listed here.

Reaction sequence 1:
1) L-Tyrosine <=> 3-(4-Hydroxyphenyl)pyruvate. L-Tyrosine + 2-Oxoglutarate <=> 3-(4-Hydroxyphenyl)pyruvate + L-Glutamate (R00734, EC 2.6.1.1, 2.6.1.5). Catalysed by tyrosine aminotransferase: Tat (126780710); aspartate aminotransferase, cytoplasmic: Got1 (126773388); aspartate aminotransferase, mitochondrial: Got2 (126780715).
2) 3-(4-Hydroxyphenyl)pyruvate => Homogentisate. 3-(4-Hydroxyphenyl)pyruvate + Oxygen <=> Homogentisate + CO2 (R02521, EC 1.13.11.27). Catalysed by 4-hydroxyphenylpyruvate dioxygenase: 126773833, 126773835.
3) Homogentisate => 4-Maleylacetoacetate. Homogentisate + Oxygen <=> 4-Maleylacetoacetate (R02519, EC 1.13.11.5). Catalysed by homogentisate 1,2-dioxygenase: hgo (126771859).
4) 4-Maleylacetoacetate <=> 4-Fumarylacetoacetate (R03181, EC 5.2.1.2). Catalysed by maleylacetoacetate isomerase: GSTz1 (126776116), GSTz2 (126779659).
5) 4-Fumarylacetoacetate => Acetoacetate + Fumarate. Acetoacetate + Fumarate <=> 4-Fumarylacetoacetate + H2O (R01364, EC 3.7.1.2). Catalysed by fumarylacetoacetase: Faa (126771624).

Reaction sequence 2 (genes listed for only part of it):
1) L-Tyrosine => 3,4-Dihydroxy-L-phenylalanine. L-Tyrosine + Oxygen <=> 3,4-Dihydroxy-L-phenylalanine + H2O (R00731, EC 1.14.18.1). Catalysed by tyrosinase: PPO1 (126775507). Alternatively: Tetrahydrobiopterin + L-Tyrosine + Oxygen <=> 3,4-Dihydroxy-L-phenylalanine + Dihydrobiopterin + H2O (R01815, EC 1.14.16.2). Catalysed by tyrosine 3-monooxygenase: ple (126780491).
2) 3,4-Dihydroxy-L-phenylalanine => Dopamine. 3,4-Dihydroxy-L-phenylalanine <=> Dopamine + CO2 (R02080, EC 4.1.1.28). Catalysed by aromatic-L-amino-acid/L-tryptophan decarboxylase: 126781070.
3) Dopamine => L-Noradrenaline. Dopamine + 2 Ascorbate + Oxygen <=> L-Noradrenaline + 2 Monodehydroascorbate + H2O (R02535, EC 1.14.17.1). Catalysed by dopamine beta-monooxygenase: Tbh (126773918).
4) L-Noradrenaline => L-Adrenaline. Reaction R02533.

Further reactions:
  3,4-Dihydroxy-L-phenylalanine => 3,4-Dihydroxyphenylacetaldehyde. 3,4-Dihydroxy-L-phenylalanine + Oxygen + H2O <=> 3,4-Dihydroxyphenylacetaldehyde + CO2 + Ammonia + Hydrogen peroxide (R11916, EC 4.1.1.107). Catalysed by 3,4-dihydroxyphenylacetaldehyde synthase: amd (126781437).
  3,4-Dihydroxyphenylacetaldehyde => 3,4-Dihydroxyphenylacetate. 3,4-Dihydroxyphenylacetaldehyde + NAD+ + H2O <=> 3,4-Dihydroxyphenylacetate + NADH + H+ (R03300, EC 1.2.1.5). Catalysed by aldehyde dehydrogenase (NAD(P)+): Aldh-III (126774799).
  3,4-Dihydroxyphenylacetaldehyde => 3,4-Dihydroxyphenylacetate. 3,4-Dihydroxyphenylacetaldehyde + NADP+ + H2O <=> 3,4-Dihydroxyphenylacetate + NADPH + H+ (R03302, EC 1.2.1.5). Catalysed by aldehyde dehydrogenase (NAD(P)+): Aldh-III.
  L-Dopachrome <=> 5,6-Dihydroxyindole-2-carboxylate (R03673, EC 5.3.3.12). Catalysed by dopachrome tautomerase: Y-fa (126779989), Y-fb (126780008).
  5,6-Dihydroxyindole => Indole-5,6-quinone. 2 5,6-Dihydroxyindole + Oxygen <=> 2 Indole-5,6-quinone + 2 H2O (R04884, EC 1.14.18.1). Catalysed by tyrosinase: PPO1.
  L-Tyrosine => Tyramine. L-Tyrosine <=> Tyramine + CO2 (R00736, EC 4.1.1.28). Catalysed by aromatic-L-amino-acid/L-tryptophan decarboxylase: 126781070.
  4-Hydroxyphenylacetaldehyde <=> 4-Hydroxyphenylacetate. 4-Hydroxyphenylacetaldehyde + NAD+ + H2O <=> 4-Hydroxyphenylacetate + NADH + H+ (R02695, EC 1.2.1.5). Catalysed by aldehyde dehydrogenase (NAD(P)+): Aldh-III.
  4-Hydroxyphenylacetaldehyde <=> 4-Hydroxyphenylacetate. 4-Hydroxyphenylacetaldehyde + NADP+ + H2O <=> 4-Hydroxyphenylacetate + NADPH + H+ (R02697, EC 1.2.1.5). Catalysed by aldehyde dehydrogenase (NAD(P)+): Aldh-III.
  L-Tyrosine => Dopaquinone. 3,4-Dihydroxy-L-phenylalanine + L-Tyrosine + Oxygen <=> Dopaquinone + 3,4-Dihydroxy-L-phenylalanine + H2O (R02078, EC 1.14.18.1). Catalysed by tyrosinase: PPO1.
  3-(4-Hydroxyphenyl)pyruvate <=> 2-Hydroxy-3-(4-hydroxyphenyl)propenoate (R03342, EC 5.3.2.1). Catalysed by phenylpyruvate tautomerase: Mif (126775610), 126780760.
  3-Methoxy-4-hydroxyphenylacetaldehyde => Homovanillate. 3-Methoxy-4-hydroxyphenylacetaldehyde + NAD+ + H2O <=> Homovanillate + NADH + H+ (R04888, EC 1.2.1.5). Catalysed by aldehyde dehydrogenase (NAD(P)+): Aldh-III.
  3-Methoxy-4-hydroxyphenylacetaldehyde => Homovanillate. 3-Methoxy-4-hydroxyphenylacetaldehyde + NADP+ + H2O <=> Homovanillate + NADPH + H+ (R04889, EC 1.2.1.5). Catalysed by aldehyde dehydrogenase (NAD(P)+): Aldh-III.
  3,4-Dihydroxymandelaldehyde <=> 3,4-Dihydroxymandelate. 3,4-Dihydroxymandelaldehyde + NAD+ + H2O <=> 3,4-Dihydroxymandelate + NADH + H+ (R04882, EC 1.2.1.5). Catalysed by aldehyde dehydrogenase (NAD(P)+): Aldh-III.
  3,4-Dihydroxymandelaldehyde <=> 3,4-Dihydroxymandelate. 3,4-Dihydroxymandelaldehyde + NADP+ + H2O <=> 3,4-Dihydroxymandelate + NADPH + H+ (R04883, EC 1.2.1.5). Catalysed by aldehyde dehydrogenase (NAD(P)+): Aldh-III.
  3-Methoxy-4-hydroxyphenylglycolaldehyde => 3-Methoxy-4-hydroxymandelate. 3-Methoxy-4-hydroxyphenylglycolaldehyde + NAD+ + H2O <=> 3-Methoxy-4-hydroxymandelate + NADH + H+ (R04891, EC 1.2.1.5). Catalysed by aldehyde dehydrogenase (NAD(P)+): Aldh-III.
  3-Methoxy-4-hydroxyphenylglycolaldehyde => 3-Methoxy-4-hydroxymandelate. 3-Methoxy-4-hydroxyphenylglycolaldehyde + NADP+ + H2O <=> 3-Methoxy-4-hydroxymandelate + NADPH + H+ (R04892, EC 1.2.1.5). Catalysed by aldehyde dehydrogenase (NAD(P)+): Aldh-III.
  3,4-Dihydroxyphenylethyleneglycol <=> 3,4-Dihydroxymandelaldehyde. 3,4-Dihydroxyphenylethyleneglycol + NAD+ <=> 3,4-Dihydroxymandelaldehyde + NADH + H+ (R04880, EC 1.1.1.1). Catalysed by S-(hydroxymethyl)glutathione dehydrogenase / alcohol dehydrogenase: Fdh (126774324).

Other genes on the map:
  Tdc2 (126769883): tyrosine decarboxylase [K22329; EC 4.1.1.25]

The pathway described above: Tyrosine metabolism - Nymphalis io (European peacock)
KEGG pathway niq00350
Class: Metabolism > Amino acid metabolism

Modules complete in this genome:
  Tyrosine degradation, tyrosine => homogentisate (M00044)
